Organism: Chenopodium quinoa

Inferred computationally, by protein orthology, from the curated rice pathway; names of forms and residue numbers follow that pathway's proteins.

Steps (the source gives no order; links and order are inferred where one step's product is used by another):

Reaction 1: Influx of Al3+
Inputs: Al3+ [extracellular region]
Outputs: Al3+ [cytosol]
Enzyme or catalyst: Homologues of NRAMP1 [plasma membrane], aluminum ion transmembrane transporter activity
Where:
  Al3+ = aluminium(3+)
  Homologues of NRAMP1 = any of LOC110732672, LOC110692818, LOC110692871
Leads to: step 2

Reaction 2: Sequesteration of Al
Inputs: Al3+ [cytosol]
Outputs: Al3+ [plant-type vacuole lumen]
Enzyme or catalyst: Homologues of ALS1 [plant-type vacuole membrane], ABC-type transporter activity
Where:
  Homologues of ALS1 = any of LOC110726308, LOC110722212

Reaction 3: Efflux of UDP-Glucose
Inputs: UDP-Glc [cytosol]
Outputs: UDP-Glc [extracellular region]
Enzyme or catalyst: STAR1:STAR2 [plasma membrane], UDP-glucose transmembrane transporter activity
Where:
  UDP-Glc = UDP-alpha-D-glucose(2-)
  STAR1:STAR2 = complex of LOC110737742, LOC110711439

Reaction 4: Influx of Mg++
Inputs: Mg2+ [extracellular region]
Outputs: Mg2+ [cytosol]
Enzyme or catalyst: LOC110739989 [plasma membrane], magnesium ion transmembrane transporter activity

Reaction 5: Efflux of citrate
Inputs: CIT [cytosol]
Outputs: CIT [extracellular region]
Enzyme or catalyst: LOC110705674 [plasma membrane], citrate transmembrane transporter activity
Where:
  CIT = citrate(3-)

Participating genes (9): LOC110692818, LOC110692871, LOC110705674, LOC110711439, LOC110722212, LOC110726308, LOC110732672, LOC110737742, LOC110739989

Pathway: Response to Aluminum stress
Plant Reactome R-CQI-9639136; GO: response to aluminum ion (GO:0010044)

Parent pathway: Response to heavy metals